Organism: Aminobacter aganoensis. Proteins placed by automatic annotation (unreviewed entries).

Sub-pathway: 7,8-dihydroneopterin triphosphate from GTP
Step 1 of 1: GTP cyclohydrolase I (EC 3.5.4.16). Genes: folE (GGR00_002503, A0A7X0KL67)
  GTP + H2O = 7,8-dihydroneopterin 3'-triphosphate + formate + H(+) [RHEA:17473]

Pathway: 7,8-dihydroneopterin triphosphate biosynthesis (cofactor biosynthesis) in Aminobacter aganoensis.
